Cell cycle organisation > organelle division > plastid division > FtsZ prokaryotic-tubulin filaments
Sequoiadendron giganteum, MapMan bin assignment (PLAZA 5.0)

Identifier: 13.6.1.1
Parent bin: Cell cycle organisation > organelle division > plastid division
Child terms with annotated genes: Cell cycle organisation > organelle division > plastid division > FtsZ prokaryotic-tubulin filaments > component FtsZ1 (1)

Cell cycle organisation > organelle division > plastid division > FtsZ prokaryotic-tubulin filaments > component FtsZ1 (1):
SEGI_23500
